Pathway: Methane metabolism - Nitrosarchaeum sp. AC2
KEGG pathway nic00680
Organism: Nitrosarchaeum sp. AC2 (Prokaryotes > Archaea > Nitrososphaerota > Nitrosarchaeum)
The steps and any description are KEGG's general ones. This genome's genes are matched to them by orthology.
Class: Metabolism > Energy metabolism

Methane is metabolized principally by methanotrophs and methanogens in the global carbon cycle. Methanotrophs consume methane as the only source of carbon, while methanogens produce methane as a metabolic byproduct. Methylotrophs, which are microorganisms that can obtain energy for growth by oxidizing one-carbon compounds, such as methanol and methane, are situated between methanotrophs and methanogens. Methanogens can obtain energy for growth by converting a limited number of substrates to methane under anaerobic conditions. Three types of methanogenic pathways are known: CO2 to methane, methanol to methane, and acetate to methane. Methanogens use 2-mercaptoethanesulfonate (CoM; coenzyme M) as the terminal methyl carrier in methanogenesis and have four enzymes for CoM biosynthesis. Coenzyme B-Coenzyme M heterodisulfide reductase (Hdr), requiring for the final reaction steps of methanogenic pathway, is divided into two types: cytoplasmic HdrABC in most methanogens and membrane-bound HdrED in Methanosarcina species. In methanotrophs and methyltrophs methane is oxidized to form formaldehyde, which is at the diverging point for further oxidation to CO2 for energy source and assimilation for biosynthesis. There are three pathways that convert formaldehyde to C2 or C3 compounds: serine pathway, ribulose monophosphate pathway, and xylulose monophosphate pathway. The first two pathways are found in prokaryotes and the third is found in yeast. As a special case of methylotrophs, various amines can be used as carbon sources in trimethylamine metabolism.

## F420 biosynthesis, archaea (module M00378, complete in this genome)
(1) 5-Amino-6-(1-D-ribitylamino)uracil => 5-Amino-5-(4-hydroxybenzyl)-6-(D-ribitylimino)-5,6-dihydrouracil. 5-Amino-6-(1-D-ribitylamino)uracil + L-Tyrosine + S-Adenosyl-L-methionine <=> 5-Amino-5-(4-hydroxybenzyl)-6-(D-ribitylimino)-5,6-dihydrouracil + Iminoglycine + L-Methionine + 5'-Deoxyadenosine (R12161, EC 2.5.1.147). Catalysed by 5-amino-6-(D-ribitylamino)uracil---L-tyrosine 4-hydroxyphenyl transferase: cofH (DSQ20_03190).
(2) 5-Amino-5-(4-hydroxybenzyl)-6-(D-ribitylimino)-5,6-dihydrouracil => 7,8-Didemethyl-8-hydroxy-5-deazariboflavin. 5-Amino-5-(4-hydroxybenzyl)-6-(D-ribitylimino)-5,6-dihydrouracil + S-Adenosyl-L-methionine <=> 7,8-Didemethyl-8-hydroxy-5-deazariboflavin + Ammonia + L-Methionine + 5'-Deoxyadenosine (R12162, EC 4.3.1.32). Catalysed by 7,8-didemethyl-8-hydroxy-5-deazariboflavin synthase: DSQ20_03195.
(3) New starting compound: (2S)-2-Phospholactate => (2S)-Lactyl-2-diphospho-5'-guanosine. (2S)-2-Phospholactate + GTP <=> (2S)-Lactyl-2-diphospho-5'-guanosine + Diphosphate (R09397, EC 2.7.7.68). Catalysed by 2-phospho-L-lactate/phosphoenolpyruvate guanylyltransferase: cofC (DSQ20_03320).
(4) (2S)-Lactyl-2-diphospho-5'-guanosine + 7,8-Didemethyl-8-hydroxy-5-deazariboflavin => Coenzyme F420-0. 7,8-Didemethyl-8-hydroxy-5-deazariboflavin + (2S)-Lactyl-2-diphospho-5'-guanosine <=> Coenzyme F420-0 + GMP (R09398, EC 2.7.8.28). Catalysed by LPPG:FO 2-phospho-L-lactate transferase: DSQ20_03325.
(5) Coenzyme F420-0 => Coenzyme F420-1. Coenzyme F420-0 + GTP + L-Glutamate <=> Coenzyme F420-1 + GDP + Orthophosphate (R09399, EC 6.3.2.31). Catalysed by coenzyme F420-0:L-glutamate ligase / coenzyme F420-1:gamma-L-glutamate ligase: cofE (DSQ20_03530).
(6) Coenzyme F420-1 => Coenzyme F420. Coenzyme F420-1 + GTP + L-Glutamate <=> Coenzyme F420 + GDP + Orthophosphate (R09400, EC 6.3.2.34). Catalysed by coenzyme F420-0:L-glutamate ligase / coenzyme F420-1:gamma-L-glutamate ligase: cofE.

## Serine biosynthesis, glycerate-3P => serine (module M00020, partly present)
(1) 3-Phospho-D-glycerate => 3-Phosphonooxypyruvate. 3-Phospho-D-glycerate + NAD+ <=> 3-Phosphonooxypyruvate + NADH + H+ (R01513, EC 1.1.1.95). Catalysed by D-3-phosphoglycerate dehydrogenase / 2-oxoglutarate reductase: DSQ20_07820.
(2) 3-Phosphonooxypyruvate => O-Phospho-L-serine. Reaction R04173. No gene is listed for this step.
(3) O-Phospho-L-serine => L-Serine. O-Phospho-L-serine + H2O <=> L-Serine + Orthophosphate (R00582, EC 3.1.3.3). Catalysed by phosphoserine phosphatase: serB (DSQ20_03525).

## Further reactions
Glycine => L-Serine. 5,10-Methylenetetrahydrofolate + Glycine + H2O <=> Tetrahydrofolate + L-Serine (R00945, EC 2.1.2.1). Catalysed by glycine hydroxymethyltransferase: DSQ20_10170.
2-Phospho-D-glycerate <=> Phosphoenolpyruvate. 2-Phospho-D-glycerate <=> Phosphoenolpyruvate + H2O (R00658, EC 4.2.1.11). Catalysed by enolase 1/2/3: DSQ20_01850.
Oxaloacetate => (S)-Malate. (S)-Malate + NAD+ <=> Oxaloacetate + NADH + H+ (R00342, EC 1.1.1.37). Catalysed by malate dehydrogenase: DSQ20_10045.
5-Methyl-5,6,7,8-tetrahydromethanopterin + Coenzyme M <=> 2-(Methylthio)ethanesulfonate. 5-Methyl-5,6,7,8-tetrahydromethanopterin + Coenzyme M + 2 Sodium cation(side 1) <=> 5,6,7,8-Tetrahydromethanopterin + 2-(Methylthio)ethanesulfonate + 2 Sodium cation(side 2) (R04347, EC 7.2.1.4). Catalysed by tetrahydromethanopterin S-methyltransferase subunit A: DSQ20_09905.
Acetate <=> Acetyl-CoA. ATP + Acetate + CoA <=> AMP + Diphosphate + Acetyl-CoA (R00235, EC 6.2.1.1). Catalysed by acetyl-CoA synthetase: acs (DSQ20_03780), DSQ20_04395.
(2R)-3-Sulfolactate => 3-Sulfopyruvate. (2R)-3-Sulfolactate + NAD+ <=> 3-Sulfopyruvate + NADH + H+ (R07136, EC 1.1.1.37). Catalysed by malate dehydrogenase: DSQ20_10045.
Glycerone phosphate <=> D-Fructose 1,6-bisphosphate. D-Fructose 1,6-bisphosphate <=> Glycerone phosphate + D-Glyceraldehyde 3-phosphate (R01068, EC 4.1.2.13). Catalysed by fructose 1,6-bisphosphate aldolase/phosphatase: DSQ20_06530; fructose-bisphosphate aldolase / 2-amino-3,7-dideoxy-D-threo-hept-6-ulosonate synthase: DSQ20_03075.
D-Fructose 1,6-bisphosphate => D-Fructose 6-phosphate. D-Fructose 1,6-bisphosphate + H2O <=> D-Fructose 6-phosphate + Orthophosphate (R00762, EC 3.1.3.11). Catalysed by fructose 1,6-bisphosphate aldolase/phosphatase: DSQ20_06530.
Methane => Methanol. Methane + Hydroquinone + Oxygen <=> Methanol + Quinone + H2O (R09518, EC 1.14.18.3). Catalysed by methane monooxygenase subunit A: DSQ20_08765; methane/ammonia monooxygenase subunit B: DSQ20_08780; methane/ammonia monooxygenase subunit C: DSQ20_08775.
L-Serine => 5,10-Methylenetetrahydromethanopterin. L-Serine + 5,6,7,8-Tetrahydromethanopterin <=> 5,10-Methylenetetrahydromethanopterin + Glycine + H2O (R09099, EC 2.1.2.1). Catalysed by glycine hydroxymethyltransferase: DSQ20_10170.
2-Phospho-D-glycerate <=> 3-Phospho-D-glycerate (R01518, EC 5.4.2.11, 5.4.2.12). Catalysed by 2,3-bisphosphoglycerate-dependent phosphoglycerate mutase: DSQ20_01035; 2,3-bisphosphoglycerate-independent phosphoglycerate mutase: DSQ20_02990.
Phosphoenolpyruvate => Enolpyruvoyl-2-diphospho-5'-guanosine. Phosphoenolpyruvate + GTP <=> Enolpyruvoyl-2-diphospho-5'-guanosine + Diphosphate (R12646, EC 2.7.7.105). Catalysed by 2-phospho-L-lactate/phosphoenolpyruvate guanylyltransferase: cofC.
Enolpyruvoyl-2-diphospho-5'-guanosine + 7,8-Didemethyl-8-hydroxy-5-deazariboflavin => Dehydro coenzyme F420-0. Enolpyruvoyl-2-diphospho-5'-guanosine + 7,8-Didemethyl-8-hydroxy-5-deazariboflavin <=> GMP + Dehydro coenzyme F420-0 (R12648, EC 2.7.8.28). Catalysed by LPPG:FO 2-phospho-L-lactate transferase: DSQ20_03325.
Links Coenzyme M + 5-Methyl-H4SPT and 2-(Methylthio)ethanesulfonate + Tetrahydrosarcinapterin. 5-Methyl-H4SPT + Coenzyme M + 2 Sodium cation(side 1) <=> Tetrahydrosarcinapterin + 2-(Methylthio)ethanesulfonate + 2 Sodium cation(side 2) (R12291, EC 7.2.1.4). Catalysed by tetrahydromethanopterin S-methyltransferase subunit A: DSQ20_09905.

## Compounds on the reference map, across all species
CO2; Pyruvate; Acetyl-CoA; Acetate; Oxaloacetate; Glycine; Glyoxylate; Formate; L-Serine; Formaldehyde; Phosphoenolpyruvate; L-Tyrosine; D-Fructose 6-phosphate; Tetrahydrofolate; Glycerone phosphate; D-Glyceraldehyde 3-phosphate; Methanol; 5,10-Methylenetetrahydrofolate; (S)-Malate; Hydroxypyruvate; Glycerone; 3-Phospho-D-glycerate; D-Ribulose 5-phosphate; Methylamine; Acetyl phosphate; D-Xylulose 5-phosphate; CO; D-Glycerate; 2-Oxoadipate; D-Fructose 1,6-bisphosphate; Tyramine; Dimethylamine; Trimethylamine; Sulfoacetaldehyde; 2-Phospho-D-glycerate; Methanofuran; Coenzyme F420; Formylmethanofuran; O-Phospho-L-serine; S-Formylglutathione; N-Methyl-L-glutamate; Reduced coenzyme F420; Trimethylamine N-oxide; 5,6,7,8-Tetrahydromethanopterin; 5-Formyl-5,6,7,8-tetrahydromethanopterin; Methane; 3-Phosphonooxypyruvate; Coenzyme M; 2-(Methylthio)ethanesulfonate; 5,10-Methenyltetrahydromethanopterin; L-Malyl-CoA; 5,10-Methylenetetrahydromethanopterin; 5-Methyl-5,6,7,8-tetrahydromethanopterin; Coenzyme B; 5-Amino-6-(1-D-ribitylamino)uracil; Coenzyme M 7-mercaptoheptanoylthreonine-phosphate heterodisulfide; 3-Sulfopyruvate; D-arabino-Hex-3-ulose 6-phosphate; (2R)-O-Phospho-3-sulfolactate; (2R)-3-Sulfolactate; S-(Hydroxymethyl)glutathione; (R)-(Homo)2-citrate; 2-Oxopimelate; 2-Oxosuberate; 7-Oxoheptanoic acid; 7-Mercaptoheptanoic acid; 7-Mercaptoheptanoylthreonine; (-)-threo-Iso(homo)2-citrate; (R)-(Homo)3-citrate; (-)-threo-Iso(homo)3-citrate; 5-Methyl-H4SPT; Tetrahydrosarcinapterin; Coenzyme F420-3; Coenzyme F420-1; Coenzyme F420-0; 7,8-Didemethyl-8-hydroxy-5-deazariboflavin; (2S)-Lactyl-2-diphospho-5'-guanosine; (2S)-2-Phospholactate; cis-(Homo)2-aconitate; cis-(Homo)3-aconitate; gamma-Glutamyltyramine; (5-Formylfuran-3-yl)methyl phosphate; [5-(Aminomethyl)furan-3-yl]methyl phosphate; [5-(Aminomethyl)furan-3-yl]methyl diphosphate; (4-{4-[2-(gamma-L-Glutamylamino)ethyl]phenoxymethyl}furan-2-yl)methanamine; 5-Amino-5-(4-hydroxybenzyl)-6-(D-ribitylimino)-5,6-dihydrouracil; Dehydro coenzyme F420-0; Enolpyruvoyl-2-diphospho-5'-guanosine

## Modules complete in this genome
F420 biosynthesis, archaea (M00378)

## Related pathways
Glycolysis / Gluconeogenesis; Pentose phosphate pathway; Glycine, serine and threonine metabolism; Lysine biosynthesis; Glyoxylate and dicarboxylate metabolism; Other carbon fixation pathways; Riboflavin metabolism; Folate biosynthesis; Nitrogen metabolism; Sulfur metabolism
